A KEGG organism pathway
Organism: Chelonoidis abingdonii (Abingdon island giant tortoise) (Eukaryotes > Animals > Reptiles > Testudines)
Genes are placed on KEGG's reference pathway by orthology. The organism may not use every step.

Reaction sequence 1:
1. alpha-D-Glucose => alpha-D-Glucose 6-phosphate. ATP + alpha-D-Glucose <=> ADP + alpha-D-Glucose 6-phosphate (R01786, EC 2.7.1.1, 2.7.1.2). Catalysed by hexokinase: HK2 (116819513), HK3 (116823165), 116823553, HK1 (116833602), HKDC1 (116833603); glucokinase: GCK (116815260). Alternatively: alpha-D-Glucose + ADP <=> alpha-D-Glucose 6-phosphate + AMP (R09085, EC 2.7.1.147). Catalysed by ADP-dependent glucokinase: ADPGK (116839428).
2. alpha-D-Glucose 6-phosphate <=> D-Fructose 6-phosphate (R13199, EC 5.3.1.9). Catalysed by glucose-6-phosphate isomerase: GPI (116816977).
3. D-Fructose 6-phosphate => D-Fructose 1,6-bisphosphate. ATP + D-Fructose 6-phosphate <=> ADP + D-Fructose 1,6-bisphosphate (R00756, EC 2.7.1.11). Catalysed by 6-phosphofructokinase 1: PFKP (116816236), PFKL (116820169), PFKM (116828486).
4. D-Fructose 1,6-bisphosphate <=> Glycerone phosphate + D-Glyceraldehyde 3-phosphate (R01068, EC 4.1.2.13). Catalysed by fructose-bisphosphate aldolase, class I: ALDOB (116818930), 116819368, ALDOA (116827845), ALDOC (116829727).
5. Glycerone phosphate <=> D-Glyceraldehyde 3-phosphate. D-Glyceraldehyde 3-phosphate <=> Glycerone phosphate (R01015, EC 5.3.1.1). Catalysed by triosephosphate isomerase (TIM): TPI1 (116837582).
6. D-Glyceraldehyde 3-phosphate <=> 3-Phospho-D-glyceroyl phosphate. D-Glyceraldehyde 3-phosphate + Orthophosphate + NAD+ <=> 3-Phospho-D-glyceroyl phosphate + NADH + H+ (R01061, EC 1.2.1.12). Catalysed by glyceraldehyde 3-phosphate dehydrogenase (phosphorylating): 116816504, GAPDH (116825748), 116826856; glyceraldehyde-3-phosphate dehydrogenase (phosphorylating), spermatogenic: GAPDHS (116833681).
7. 3-Phospho-D-glyceroyl phosphate <=> 3-Phospho-D-glycerate. ATP + 3-Phospho-D-glycerate <=> ADP + 3-Phospho-D-glyceroyl phosphate (R01512, EC 2.7.2.3). Catalysed by phosphoglycerate kinase: PGK1 (116817150).
8. 3-Phospho-D-glycerate <=> 2-Phospho-D-glycerate. 2-Phospho-D-glycerate <=> 3-Phospho-D-glycerate (R01518, EC 5.4.2.11). Catalysed by 2,3-bisphosphoglycerate-dependent phosphoglycerate mutase: PGAM2 (116821382), PGAM1 (116825485); bisphosphoglycerate/phosphoglycerate mutase: BPGM (116835612).
9. 2-Phospho-D-glycerate <=> Phosphoenolpyruvate. 2-Phospho-D-glycerate <=> Phosphoenolpyruvate + H2O (R00658, EC 4.2.1.11). Catalysed by enolase 1/2/3: 116814966, ENO2 (116821048), ENO1 (116821952); enolase 4: ENO4 (116825085).
10. Phosphoenolpyruvate => Pyruvate. ATP + Pyruvate <=> ADP + Phosphoenolpyruvate (R00200, EC 2.7.1.40). Catalysed by pyruvate kinase: PKM (116818401), 116819447; pyruvate kinase isozymes R/L: PKLR (116817240).

Reaction sequence 2:
1. Oxaloacetate => Phosphoenolpyruvate. GTP + Oxaloacetate <=> GDP + Phosphoenolpyruvate + CO2 (R00431, EC 4.1.1.32). Catalysed by phosphoenolpyruvate carboxykinase (GTP): PCK1 (116826087), PCK2 (116839052). Alternatively: ITP + Oxaloacetate <=> IDP + Phosphoenolpyruvate + CO2 (R00726, EC 4.1.1.32). Catalysed by phosphoenolpyruvate carboxykinase (GTP): PCK1, PCK2.
2. Phosphoenolpyruvate <=> 2-Phospho-D-glycerate. Reaction R00658 (116814966, ENO2, ENO1, ENO4), as in step 9 of reaction sequence 1.
3. 2-Phospho-D-glycerate <=> 3-Phospho-D-glycerate. Reaction R01518 (PGAM2, PGAM1, BPGM), as in step 8 of reaction sequence 1.
4. 3-Phospho-D-glycerate <=> 3-Phospho-D-glyceroyl phosphate. Reaction R01512 (PGK1), as in step 7 of reaction sequence 1.
5. 3-Phospho-D-glyceroyl phosphate <=> D-Glyceraldehyde 3-phosphate. Reaction R01061 (116816504, GAPDH, 116826856, GAPDHS), as in step 6 of reaction sequence 1.
6. D-Glyceraldehyde 3-phosphate <=> Glycerone phosphate. Reaction R01015 (TPI1), as in step 5 of reaction sequence 1.
7. Glycerone phosphate + D-Glyceraldehyde 3-phosphate <=> D-Fructose 1,6-bisphosphate. Reaction R01068 (ALDOB, 116819368, ALDOA, ALDOC), as in step 4 of reaction sequence 1.
8. D-Fructose 1,6-bisphosphate => D-Fructose 6-phosphate. D-Fructose 1,6-bisphosphate + H2O <=> D-Fructose 6-phosphate + Orthophosphate (R00762, EC 3.1.3.11). Catalysed by fructose-1,6-bisphosphatase I: 116837917, 116837929.

Reaction sequence 3:
1. Pyruvate + Thiamin diphosphate => 2-(alpha-Hydroxyethyl)thiamine diphosphate. Pyruvate + Thiamin diphosphate <=> 2-(alpha-Hydroxyethyl)thiamine diphosphate + CO2 (R00014, EC 1.2.4.1). Catalysed by pyruvate dehydrogenase E1 component subunit alpha: PDHA1 (116823443); pyruvate dehydrogenase E1 component subunit beta: PDHB (116825648).
2. 2-(alpha-Hydroxyethyl)thiamine diphosphate + Enzyme N6-(lipoyl)lysine <=> [Dihydrolipoyllysine-residue acetyltransferase] S-acetyldihydrolipoyllysine + Thiamin diphosphate (R03270, EC 1.2.4.1). Catalysed by pyruvate dehydrogenase E1 component subunit alpha: PDHA1; pyruvate dehydrogenase E1 component subunit beta: PDHB.
3. [Dihydrolipoyllysine-residue acetyltransferase] S-acetyldihydrolipoyllysine <=> Acetyl-CoA + Enzyme N6-(dihydrolipoyl)lysine. Acetyl-CoA + Enzyme N6-(dihydrolipoyl)lysine <=> CoA + [Dihydrolipoyllysine-residue acetyltransferase] S-acetyldihydrolipoyllysine (R02569, EC 2.3.1.12). Catalysed by pyruvate dehydrogenase E2 component (dihydrolipoyllysine-residue acetyltransferase): DLAT (116829287).
- Alternative to steps 1-3: Pyruvate => Acetyl-CoA. Pyruvate + CoA + NAD+ <=> Acetyl-CoA + CO2 + NADH + H+ (R00209, EC 1.2.1.104). Catalysed by pyruvate dehydrogenase E1 component subunit alpha: PDHA1; pyruvate dehydrogenase E1 component subunit beta: PDHB; dihydrolipoyl dehydrogenase: DLD (116838649); pyruvate dehydrogenase E2 component (dihydrolipoyllysine-residue acetyltransferase): DLAT.
4. Enzyme N6-(dihydrolipoyl)lysine <=> Enzyme N6-(lipoyl)lysine. Enzyme N6-(dihydrolipoyl)lysine + NAD+ <=> Enzyme N6-(lipoyl)lysine + NADH + H+ (R07618, EC 1.8.1.4). Catalysed by dihydrolipoyl dehydrogenase: DLD.

Further reactions:
- alpha-D-Glucose <=> beta-D-Glucose (R01602, EC 5.1.3.3). Catalysed by aldose 1-epimerase: GALM (116824134).
- beta-D-Glucose => beta-D-Glucose 6-phosphate. ATP + beta-D-Glucose <=> ADP + beta-D-Glucose 6-phosphate (R01600, EC 2.7.1.1, 2.7.1.2). Catalysed by hexokinase: HK2, HK3, 116823553, HK1, HKDC1; glucokinase: GCK.
- beta-D-Glucose <=> beta-D-Glucose 6-phosphate. beta-D-Glucose + ADP <=> beta-D-Glucose 6-phosphate + AMP (R09086, EC 2.7.1.147). Catalysed by ADP-dependent glucokinase: ADPGK.
- alpha-D-Glucose 6-phosphate => alpha-D-Glucose. alpha-D-Glucose 6-phosphate + H2O <=> alpha-D-Glucose + Orthophosphate (R01788, EC 3.1.3.9). Catalysed by glucose-6-phosphatase: G6PC2 (116819300), 116820347, 116820381, 116820382, G6PC3 (116831487).
- alpha-D-Glucose 6-phosphate <=> beta-D-Glucose 6-phosphate (R02739, EC 5.3.1.9). Catalysed by glucose-6-phosphate isomerase: GPI.
- alpha-D-Glucose 6-phosphate <=> beta-D-Fructose 6-phosphate (R02740, EC 5.3.1.9). Catalysed by glucose-6-phosphate isomerase: GPI.
- 3-Phospho-D-glyceroyl phosphate <=> 2,3-Bisphospho-D-glycerate (R01662, EC 5.4.2.4). Catalysed by bisphosphoglycerate/phosphoglycerate mutase: BPGM.
- 2,3-Bisphospho-D-glycerate <=> 3-Phospho-D-glycerate. 2,3-Bisphospho-D-glycerate + Protein histidine <=> 3-Phospho-D-glycerate + Protein N(tau)-phospho-L-histidine (R01516, EC 5.4.2.11). Catalysed by bisphosphoglycerate/phosphoglycerate mutase: BPGM.
- 2,3-Bisphospho-D-glycerate => 2-Phospho-D-glycerate. 2,3-Bisphospho-D-glycerate + H2O <=> 2-Phospho-D-glycerate + Orthophosphate (R09532, EC 3.1.3.80). Catalysed by multiple inositol-polyphosphate phosphatase / 2,3-bisphosphoglycerate 3-phosphatase: MINPP1 (116818985).
- Acetate => Acetyl-CoA. ATP + Acetate + CoA <=> AMP + Diphosphate + Acetyl-CoA (R00235, EC 6.2.1.1). Catalysed by acetyl-CoA synthetase: ACSS1 (116819101), ACSS2 (116830073), 116837466.
- Acetaldehyde <=> Acetate. Acetaldehyde + NAD+ + H2O <=> Acetate + NADH + H+ (R00710, EC 1.2.1.3). Catalysed by aldehyde dehydrogenase (NAD+): ALDH3A2 (116827924), ALDH2 (116836705), ALDH16A1 (116840049); aldehyde dehydrogenase family 9 member A1: ALDH9A1 (116839902); aldehyde dehydrogenase family 7 member A1: ALDH7A1 (116835602).
- Acetaldehyde <=> Acetate. Acetaldehyde + NADP+ + H2O <=> Acetate + NADPH + H+ (R00711, EC 1.2.1.5). Catalysed by aldehyde dehydrogenase (NAD(P)+): ALDH3B1 (116822170).
- (S)-Lactate <=> Pyruvate. (S)-Lactate + NAD+ <=> Pyruvate + NADH + H+ (R00703, EC 1.1.1.27). Catalysed by L-lactate dehydrogenase: 116816360, LDHB (116835472).
- Ethanol <=> Acetaldehyde. Ethanol + NADP+ <=> Acetaldehyde + NADPH + H+ (R00746, EC 1.1.1.2). Catalysed by alcohol dehydrogenase (NADP+): AKR1A1 (116838968).
- Ethanol <=> Acetaldehyde. Ethanol + NAD+ <=> Acetaldehyde + NADH + H+ (R00754, EC 1.1.1.1). Catalysed by S-(hydroxymethyl)glutathione dehydrogenase / alcohol dehydrogenase: 116815019; alcohol dehydrogenase 1/7: 116815016, 116815017, 116815018; alcohol dehydrogenase 4: 116815015.
- D-Glucose 1-phosphate <=> alpha-D-Glucose 6-phosphate (R00959, EC 5.4.2.2). Catalysed by phosphoglucomutase: PGM1 (116833781); phosphoglucomutase / phosphopentomutase: PGM2 (116835500).

Compounds on the reference map, across all species:
Pyruvate; Acetyl-CoA; D-Glucose; Acetate; Oxaloacetate; Thiamin diphosphate; Phosphoenolpyruvate; Acetaldehyde; D-Fructose 6-phosphate; D-Glucose 1-phosphate; Glycerone phosphate; D-Glyceraldehyde 3-phosphate; (S)-Lactate; 3-Phospho-D-glycerate; beta-D-Glucose; 3-Phospho-D-glyceroyl phosphate; alpha-D-Glucose; D-Fructose 1,6-bisphosphate; Ethanol; 2-Phospho-D-glycerate; alpha-D-Glucose 6-phosphate; 2,3-Bisphospho-D-glycerate; beta-D-Glucose 6-phosphate; Salicin; 2-(alpha-Hydroxyethyl)thiamine diphosphate; Arbutin; Arbutin 6-phosphate; Salicin 6-phosphate; Enzyme N6-(lipoyl)lysine; Enzyme N6-(dihydrolipoyl)lysine; [Dihydrolipoyllysine-residue acetyltransferase] S-acetyldihydrolipoyllysine

Name of this pathway: Glycolysis / Gluconeogenesis - Chelonoidis abingdonii (Abingdon island giant tortoise)
KEGG pathway cabi00010
Class: Metabolism > Carbohydrate metabolism

Glycolysis is the process of converting glucose into pyruvate and generating small amounts of ATP (energy) and NADH (reducing power). It is a central pathway that produces important precursor metabolites: six-carbon compounds of glucose-6P and fructose-6P and three-carbon compounds of glycerone-P, glyceraldehyde-3P, glycerate-3P, phosphoenolpyruvate, and pyruvate. Acetyl-CoA, another important precursor metabolite, is produced by oxidative decarboxylation of pyruvate. When the enzyme genes of this pathway are examined in completely sequenced genomes, the reaction steps of three-carbon compounds from glycerone-P to pyruvate form a conserved core module, which is found in almost all organisms and which sometimes contains operon structures in bacterial genomes. Gluconeogenesis is a synthesis pathway of glucose from noncarbohydrate precursors. It is essentially a reversal of glycolysis with minor variations of alternative paths.

Modules complete in this genome:
- Glycolysis, core module involving three-carbon compounds (M00002)
- Gluconeogenesis, oxaloacetate => fructose-6P (M00003)
- Glycolysis (Embden-Meyerhof pathway), glucose => pyruvate (M00001)
- Pyruvate oxidation, pyruvate => acetyl-CoA (M00307)

Related pathways:
- Citrate cycle (TCA cycle); Pentose phosphate pathway; Starch and sucrose metabolism; Pyruvate metabolism; Propanoate metabolism
